MapMan bin: Protein homeostasis > proteolysis > metallopeptidase activities > carboxypeptidase activities > M14-class carboxypeptidase
Species: Arabidopsis thaliana
Database: MapMan bin assignment (MapMan store resource 532)
Identifier: 19.4.5.7.1
Parent bin: Protein homeostasis > proteolysis > metallopeptidase activities > carboxypeptidase activities

Genes assigned to this bin (1):
- AT5G42320 (Zn-dependent exopeptidases superfamily protein)
